MapMan bin: Protein homeostasis > ubiquitin-proteasome system > membrane-associated protein degradation > ER-associated protein degradation (ERAD) > delivery to proteasome > ubiquitin shuttling factor (DDI1)
Species: Carpinus fangiana
Database: MapMan bin assignment (PLAZA 5.0)
Identifier: 19.2.4.2.4.2
Parent bin: Protein homeostasis > ubiquitin-proteasome system > membrane-associated protein degradation > ER-associated protein degradation (ERAD) > delivery to proteasome

Genes assigned to this bin (2):
- Cfa022177
- Cfa016939
